Organism: Cicer arietinum
Source: PlantRegMap
Method: promoter motif matches that lie in conserved elements or pass the FunTFBS conservation filter

Targets with a functional binding site (FunTFBS) (160):
LOC101488329, LOC101488673, LOC101488788, LOC101488859, LOC101488927, LOC101488959, LOC101489408, LOC101489419, LOC101489733, LOC101489781, LOC101490050, LOC101490189, LOC101490193, LOC101490202, LOC101490324, LOC101490466, LOC101490725, LOC101491023, LOC101491221, LOC101491235, LOC101491796, LOC101491812, LOC101491856, LOC101491923, LOC101491958,
LOC101492276, LOC101492288, LOC101492399, LOC101492519, LOC101492555, LOC101493060, LOC101493647, LOC101493851, LOC101493896, LOC101494409, LOC101494456, LOC101494909, LOC101495331, LOC101495370, LOC101495379, LOC101496094, LOC101496243, LOC101496365, LOC101496648, LOC101496751, LOC101496840, LOC101497116, LOC101497235, LOC101497252, LOC101497264,
LOC101497300, LOC101497422, LOC101497487, LOC101498358, LOC101498401, LOC101498485, LOC101498585, LOC101498627, LOC101498737, LOC101499067, LOC101500382, LOC101501111, LOC101501301, LOC101501373, LOC101501784, LOC101501832, LOC101501926, LOC101501931, LOC101502015, LOC101502125, LOC101502278, LOC101502312, LOC101502366, LOC101502723, LOC101502816,
LOC101503444, LOC101503548, LOC101503595, LOC101503912, LOC101504024, LOC101504048, LOC101504333, LOC101504365, LOC101504366, LOC101504371, LOC101504786, LOC101504835, LOC101504889, LOC101505046, LOC101505092, LOC101505621, LOC101505654, LOC101506175, LOC101506575, LOC101507369, LOC101507469, LOC101507490, LOC101507556, LOC101507612, LOC101507757,
LOC101507989, LOC101508109, LOC101508124, LOC101508243, LOC101508394, LOC101508578, LOC101508791, LOC101509101, LOC101509325, LOC101509447, LOC101509536, LOC101509759, LOC101510231, LOC101510468, LOC101510660, LOC101510772, LOC101510934, LOC101511021, LOC101511072, LOC101511502, LOC101511889, LOC101512024, LOC101512551, LOC101512648, LOC101513059,
LOC101513159, LOC101513161, LOC101513357, LOC101513361, LOC101513399, LOC101513464, LOC101513483, LOC101513498, LOC101513509, LOC101513614, LOC101513620, LOC101513988, LOC101514017, LOC101514490, LOC101514793, LOC101514900, LOC101514977, LOC101515279, LOC101515294, LOC101515633, LOC101515776, LOC105851285, LOC105851448, LOC105851546, LOC105851696,
LOC105851890, LOC105851902, LOC105852459, LOC105852506, LOC105852512, LOC105852952, LOC105853069, TRNAK-UUU, TRNAN-GUU, TRNAY-GUA

Targets with a motif in a conserved element (337):
LOC101499404, LOC101515466, LOC101491279, LOC101503035, LOC101501914, LOC101493340, LOC101507998, LOC101497315, LOC101490966, LOC101509500, LOC105851833, LOC101509320, LOC101495612, LOC101513841, LOC101505371, LOC101492536, LOC101513341, LOC101505413, LOC101510510, LOC101496989, LOC101495628, LOC101511301, LOC101514536, LOC101493710, LOC101492979,
LOC101488576, LOC101491942, LOC101493972, LOC101509255, LOC101489193, TRNAM-CAU, LOC101506923, LOC101502373, LOC101504832, LOC101503493, TRNAS-AGA, CYP73, LOC101505098, LOC101499883, LOC101493167, LOC101494794, LOC101493674, LOC101494174, LOC101511328, LOC101491717, TRNAP-CGG, LOC101490279, LOC101496875, LOC105852280, LOC101510949,
LOC101509171, LOC101493707, LOC101512171, LOC101512719, LOC101496074, LOC101504896, LOC101490207, LOC101508727, LOC101505520, LOC101515708, LOC101498148, LOC101494313, LOC101498370, LOC105852014, LOC101512038, LOC101490201, LOC101496887, LOC101511166, LOC101509316, LOC101512008, LOC105852305, LOC101512973, LOC101488907, LOC101504124, LOC101511897,
LOC101493510, LOC101513263, LOC101511952, LOC101515594, LOC101498188, LOC101495214, LOC101507415, LOC101496031, LOC101492626, LOC101507107, LOC101508440, LOC101495806, LOC101493023, LOC101505220, LOC101506095, LOC101506059, LOC101505792, LOC101508089, LOC101495135, LOC101508426, LOC101510085, LOC101495306, LOC101500321, LOC101503745, LOC101507409,
LOC101502712, LOC101492573, LOC101512432, LOC101492038, LOC101502554, LOC101498969, LOC101494824, LOC105851254, LOC101488844, LOC101489260, LOC105852854, LOC101489040, LOC101512723, LOC101492692, LOC105852511, LOC101515737, LOC101496360, LOC101505470, LOC101506684, LOC101497230, LOC101503023, LOC101495239, LOC101495600, LOC101498397, LOC101506717,
LOC101492947, LOC101505168, LOC101502835, LOC101510390, LOC101499477, LOC101504894, LOC101511934, LOC101503352, LOC101498507, LOC101511702, LOC101504289, LOC101510383, LOC101504872, LOC101494731, LOC101514011, TRNAP-AGG, LOC101508472, LOC101508093, LOC101512075, LOC101491032, LOC105852183, TRNAI-AAU, LOC105852321, LOC101507599, LOC101491096,
LOC101492665, TRNAQ-UUG, LOC101492731, LOC101503965, LOC101497037, LOC101506546, LOC105851060, LOC101490408, TRNAL-AAG, LOC101491655, LOC101507366, LOC101494158, LOC101502896, LOC101499450, LOC101501090, LOC101514768, LOC101490399, LOC101492165, LOC101507835, LOC101513586, LOC101508816, LOC101491341, LOC101508208, LOC101490811, LOC101507456,
LOC101514139, TRNAR-CCU, LOC101508685, LOC101505154, LOC101492805, LOC101514022, LOC101490475, LOC101495286, LOC101507218, LOC105852837, LOC101496090, LOC101508249, LOC101497098, LOC101513282, LOC101508701, LOC101511488, LOC101505714, LOC101499173, LOC101515116, LOC101490039, LOC101495670, LOC101492419, LOC101512699, LOC101499534, LOC101509846,
LOC101504346, LOC101502411, LOC101509049, LOC101502704, LOC101511069, LOC101510262, LOC101493057, LOC101501063, LOC101503743, LOC105851625, LOC101498432, LOC101514667, LOC105851130, LOC101489606, LOC101490074, LOC105852171, LOC101502150, LOC101513868, LOC101503317, LOC101513998, LOC101512628, LOC101489512, LOC101506967, LOC101488265, LOC101506965,
LOC105852296, LOC105851145, LOC101512669, LOC101505965, LOC101503106, LOC101511321, LOC101488312, LOC101493494, LOC101494698, LOC101490361, LOC101494865, LOC101513189, LOC101504719, LOC101504335, LOC101509397, LOC101510132, LOC101496193, LOC101501097, LOC101502691, LOC101514189, TRNAK-CUU, LOC105851928, LOC101491379, LOC101503479, LOC101497210,
LOC101503102, LOC101514117, LOC101510114, LOC101490139, LOC101491324, LOC101513892, LOC101496022, LOC101495346, LOC101504716, LOC101508867, LOC101491177, TRNAE-CUC, LOC101497269, LOC101511778, TRNAW-CCA, LOC105852012, LOC101506533, LOC101489314, LOC101509621, LOC101502416, LOC101494538, LOC101502682, LOC105852838, LOC101515472, LOC105851567,
LOC101501622, LOC101496012, LOC101496219, LOC101506669, LOC101512134, LOC101511226, LOC101489661, LOC101492550, LOC101491536, TRNAT-AGU, LOC101500159, LOC101498035, LOC101506235, LOC101492772, LOC101497789, LOC101498265, LOC101510416, LOC101499040, LOC101491253, LOC101489900, LOC105853090, LOC101500869, LOC101506557, LOC101513994, LOC101502968,
LOC101514911, LOC101497432, LOC101515761, LOC101514010, LOC101510841, LOC101493880, LOC101488353, LOC101491155, LOC101490463, LOC101505910, LOC101498163, LOC101504932, LOC101506584, LOC101504619, LOC101511481, LOC101496450, LOC101507930, LOC101497236, LOC101498579, LOC101500511, LOC101497834, CiarC_r003, LOC101501702, LOC101497418, LOC101490271,
LOC101501512, LOC101497365, LOC101513884, LOC101492358, LOC101505624, LOC101499396, LOC101502158, TRNAE-UUC, LOC101502497, LOC101495669, LOC101501132, LOC101498738

Regulon: LOC101496258 targets
Product: ethylene-responsive transcription factor ERF017-like
